Threonine and Lysine Metabolism in Mycobacterium riyadhense DSM 45176
Subsystem of EMBL GEMs Mycobacterium riyadhense DSM 45176, a genome-scale metabolic model of Mycobacterium riyadhense DSM 45176. It holds 13 reactions and 16 genes.
The model file names no subsystems; reactions are grouped by the subsystem or pathway that their identifiers have in BiGG, VMH, KEGG or MetaCyc, so a group may be only a fragment of its pathway.

1. Aspartate kinase, EC 2.7.2.4
   L-Aspartate + ATP ⇌ 4-Phospho-L-aspartate + ADP  (cytosol)
   Genes: AADZ78_RS25835 [WP_085248916_1]

2. Aspartate-semialdehyde dehydrogenase, EC 1.2.1.11
   L-Aspartate 4-semialdehyde + Nicotinamide adenine dinucleotide phosphate + Phosphate ⇌ 4-Phospho-L-aspartate + H+ + Nicotinamide adenine dinucleotide phosphate - reduced  (cytosol)
   Genes: AADZ78_RS25830 [WP_085248917_1]

3. Homoserine dehydrogenase (NADPH), EC 1.1.1.3
   L-Homoserine + Nicotinamide adenine dinucleotide phosphate ⇌ L-Aspartate 4-semialdehyde + H+ + Nicotinamide adenine dinucleotide phosphate - reduced  (cytosol)
   Genes: AADZ78_RS19565 [WP_085252691_1]

4. Dihydrodipicolinate synthase
   L-Aspartate 4-semialdehyde + Pyruvate → 2,3-Dihydrodipicolinate + H+ + 2 H2O  (cytosol)
   Genes: dapA [WP_085248619_1] or AADZ78_RS19125 [WP_085251742_1]

5. Dihydrodipicolinate reductase (NADPH), EC 1.3.1.26
   2,3-Dihydrodipicolinate + H+ + Nicotinamide adenine dinucleotide phosphate - reduced → Nicotinamide adenine dinucleotide phosphate + 2,3,4,5-Tetrahydrodipicolinate  (cytosol)
   Genes: dapB [WP_085248581_1] or AADZ78_RS25985 [WP_085252793_1]

6. Tetrahydrodipicolinate succinylase, EC 2.3.1.117
   H2O + Succinyl-CoA + 2,3,4,5-Tetrahydrodipicolinate → Coenzyme A + N-Succinyl-2-L-amino-6-oxoheptanedioate  (cytosol)
   Genes: WP_085253157.1

7. Succinyldiaminopimelate transaminase, EC 2.6.1.17
   2-Oxoglutarate + N-Succinyl-LL-2,6-diaminoheptanedioate ⇌ L-Glutamate + N-Succinyl-2-L-amino-6-oxoheptanedioate  (cytosol)
   Genes: AADZ78_RS22820 [WP_085248422_1] or dapC [WP_085252876_1]

8. Homoserine kinase, EC 2.7.1.39
   ATP + L-Homoserine → ADP + H+ + O-Phospho-L-homoserine  (cytosol)
   Genes: thrB [WP_085252727_1]

9. Threonine synthase, EC 4.2.3.1
   H2O + O-Phospho-L-homoserine → Phosphate + L-Threonine  (cytosol)
   Genes: thrC [WP_085252692_1]

10. Succinyl-diaminopimelate desuccinylase, EC 3.5.1.18
   H2O + N-Succinyl-LL-2,6-diaminoheptanedioate → LL-2,6-Diaminoheptanedioate + Succinate  (cytosol)
   Genes: dapE [WP_085253129_1]

11. Diaminopimelate epimerase, EC 5.1.1.7
   LL-2,6-Diaminoheptanedioate ⇌ Meso-2,6-Diaminoheptanedioate  (cytosol)
   Genes: dapF [WP_085248660_1]

12. Diaminopimelate decarboxylase, EC 4.1.1.20
   Meso-2,6-Diaminoheptanedioate + H+ → CO2 + L-Lysine  (cytosol)
   Genes: WP_085252690.1

13. Lysine decarboxylase, EC 4.1.1.18
   H+ + L-Lysine → 1,5-Diaminopentane + CO2  (cytosol)
   Genes: AADZ78_RS15025 [WP_085250174_1]

Genes: AADZ78_RS25830, AADZ78_RS25835, WP_085252690.1, dapF, dapB, AADZ78_RS25985, dapA, AADZ78_RS19125, AADZ78_RS19565, thrB, AADZ78_RS15025, dapE, AADZ78_RS22820, dapC, WP_085253157.1, thrC